RBM44
Organism: Gallus gallus

Ligands in cell-cell communication lists:
ADM: listed by ConnectomeDB2025; inferred from the human pair; PMID 30139742
ADM2: listed by ConnectomeDB2025; inferred from the human pair; PMID 30139742
CALCA (Calcitonin gene-related peptide 1): listed by ConnectomeDB2025; inferred from the human pair; PMID 11023820, 12234182, 12565884, 14722252, 15692146, 16531504, 18599553, 26125036, 30139742, 9620797, 27784654
IAPP: listed by ConnectomeDB2025; inferred from the human pair; PMID 10385705